Phytohormone action > abscisic acid > biosynthesis > zeaxanthin epoxidase (ABA1)
Zostera marina, MapMan bin assignment (PLAZA 5.0)

Identifier: 11.1.1.1
Parent bin: Phytohormone action > abscisic acid > biosynthesis

Genes assigned to this bin (1):
- Zosma03g34840
